Valine, leucine and isoleucine degradation - Aquirhabdus parva
KEGG pathway mbah00280
Organism: Aquirhabdus parva (Prokaryotes > Bacteria > other Gammaproteobacteria > Aquirhabdus)
The steps and any description are KEGG's general ones. This genome's genes are matched to them by orthology.
Class: Metabolism > Amino acid metabolism

Reactions
  L-Leucine <=> 4-Methyl-2-oxopentanoate. L-Leucine + 2-Oxoglutarate <=> 4-Methyl-2-oxopentanoate + L-Glutamate (R01090, EC 2.6.1.42). Catalysed by branched-chain amino acid aminotransferase: HYN46_09790.
  Enzyme N6-(dihydrolipoyl)lysine => Enzyme N6-(lipoyl)lysine. Enzyme N6-(dihydrolipoyl)lysine + NAD+ <=> Enzyme N6-(lipoyl)lysine + NADH + H+ (R07618, EC 1.8.1.4). Catalysed by dihydrolipoyl dehydrogenase: HYN46_10275, lpdA (HYN46_04345).
  3-Methylbutanoyl-CoA => 3-Methylcrotonyl-CoA. 3-Methylbutanoyl-CoA + FAD <=> 3-Methylcrotonyl-CoA + FADH2 (R04095, EC 1.3.8.4, 1.3.8.7). Catalysed by acyl-CoA dehydrogenase: HYN46_04640, HYN46_06085, HYN46_10795; isovaleryl-CoA dehydrogenase: HYN46_03610.
  (S)-2-Methylbutanoyl-CoA => 2-Methylbut-2-enoyl-CoA. (S)-2-Methylbutanoyl-CoA + Acceptor <=> 2-Methylbut-2-enoyl-CoA + Reduced acceptor (R03172, EC 1.3.8.7). Catalysed by acyl-CoA dehydrogenase: HYN46_04640, HYN46_06085, HYN46_10795.
  2-Methylbut-2-enoyl-CoA => (2S,3S)-3-Hydroxy-2-methylbutanoyl-CoA. (2S,3S)-3-Hydroxy-2-methylbutanoyl-CoA <=> 2-Methylbut-2-enoyl-CoA + H2O (R04204, EC 4.2.1.17). Catalysed by 3-hydroxyacyl-CoA dehydrogenase / enoyl-CoA hydratase / 3-hydroxybutyryl-CoA epimerase: HYN46_08670; 3-hydroxyacyl-CoA dehydrogenase / enoyl-CoA hydratase / 3-hydroxybutyryl-CoA epimerase / enoyl-CoA isomerase: HYN46_16435.
  (2S,3S)-3-Hydroxy-2-methylbutanoyl-CoA <=> 2-Methylacetoacetyl-CoA. (2S,3S)-3-Hydroxy-2-methylbutanoyl-CoA + NAD+ <=> 2-Methylacetoacetyl-CoA + NADH + H+ (R04203, EC 1.1.1.35). Catalysed by 3-hydroxyacyl-CoA dehydrogenase / enoyl-CoA hydratase / 3-hydroxybutyryl-CoA epimerase: HYN46_08670; 3-hydroxyacyl-CoA dehydrogenase / enoyl-CoA hydratase / 3-hydroxybutyryl-CoA epimerase / enoyl-CoA isomerase: HYN46_16435.
  2-Methylacetoacetyl-CoA => Propanoyl-CoA + Acetyl-CoA. Propanoyl-CoA + Acetyl-CoA <=> CoA + 2-Methylacetoacetyl-CoA (R00927, EC 2.3.1.16). Catalysed by acetyl-CoA acyltransferase: HYN46_15565, HYN46_16430.
  Acetyl-CoA <=> Acetoacetyl-CoA. 2 Acetyl-CoA <=> CoA + Acetoacetyl-CoA (R00238, EC 2.3.1.16, 2.3.1.9). Catalysed by acetyl-CoA C-acetyltransferase: HYN46_13350, HYN46_01625, HYN46_08385, HYN46_08665; acetyl-CoA acyltransferase: HYN46_15565, HYN46_16430.
  2-Methylpropanoyl-CoA => 2-Methylprop-2-enoyl-CoA. 2-Methylpropanoyl-CoA + Acceptor <=> 2-Methylprop-2-enoyl-CoA + Reduced acceptor (R02661, EC 1.3.8.7). Catalysed by acyl-CoA dehydrogenase: HYN46_04640, HYN46_06085, HYN46_10795.
  2-Methylprop-2-enoyl-CoA => (S)-3-Hydroxyisobutyryl-CoA. 2-Methylprop-2-enoyl-CoA + H2O <=> (S)-3-Hydroxyisobutyryl-CoA (R04224, EC 4.2.1.17). Catalysed by 3-hydroxyacyl-CoA dehydrogenase / enoyl-CoA hydratase / 3-hydroxybutyryl-CoA epimerase: HYN46_08670; 3-hydroxyacyl-CoA dehydrogenase / enoyl-CoA hydratase / 3-hydroxybutyryl-CoA epimerase / enoyl-CoA isomerase: HYN46_16435.
  (S)-3-Hydroxyisobutyrate <=> (S)-Methylmalonate semialdehyde. (S)-3-Hydroxyisobutyrate + NAD+ <=> (S)-Methylmalonate semialdehyde + NADH + H+ (R05066, EC 1.1.1.31). Catalysed by 3-hydroxyisobutyrate dehydrogenase: HYN46_07970.
  (S)-Methylmalonate semialdehyde => Methylmalonate. (S)-Methylmalonate semialdehyde + NAD+ + H2O <=> Methylmalonate + NADH + H+ (R03869, EC 1.2.1.3). Catalysed by aldehyde dehydrogenase (NAD+): HYN46_09855.
  3-Methylcrotonyl-CoA <=> 3-Hydroxyisovaleryl-CoA. 3-Hydroxyisovaleryl-CoA <=> 3-Methylcrotonyl-CoA + H2O (R04137, EC 4.2.1.17). Catalysed by 3-hydroxyacyl-CoA dehydrogenase / enoyl-CoA hydratase / 3-hydroxybutyryl-CoA epimerase: HYN46_08670; 3-hydroxyacyl-CoA dehydrogenase / enoyl-CoA hydratase / 3-hydroxybutyryl-CoA epimerase / enoyl-CoA isomerase: HYN46_16435.
  L-Valine <=> 3-Methyl-2-oxobutanoic acid. L-Valine + 2-Oxoglutarate <=> 3-Methyl-2-oxobutanoic acid + L-Glutamate (R01214, EC 2.6.1.42). Catalysed by branched-chain amino acid aminotransferase: HYN46_09790.
  L-Isoleucine <=> (S)-3-Methyl-2-oxopentanoic acid. L-Isoleucine + 2-Oxoglutarate <=> (S)-3-Methyl-2-oxopentanoic acid + L-Glutamate (R02199, EC 2.6.1.42). Catalysed by branched-chain amino acid aminotransferase: HYN46_09790.
  L-3-Aminoisobutanoate <=> (S)-Methylmalonate semialdehyde. L-3-Aminoisobutanoate + 2-Oxoglutarate <=> (S)-Methylmalonate semialdehyde + L-Glutamate (R04188, EC 2.6.1.22). Catalysed by 4-aminobutyrate aminotransferase / (S)-3-amino-2-methylpropionate transaminase / 5-aminovalerate transaminase: HYN46_05880.
